L-cysteine biosynthesis in Aspergillus bombycis

Class: Amino-acid biosynthesis. Proteins placed by automatic annotation (unreviewed entries).

Sub-pathway: L-cysteine from L-homocysteine and L-serine
Step 1 of 2: cystathionine beta-synthase (EC 4.2.1.22). Genes: ABOM_010167 (A0A1F7ZRF4)
  L-homocysteine + L-serine = L,L-cystathionine + H2O [RHEA:10112]
